DTDP-L-rhamnose biosynthesis in Mycolicibacterium vanbaalenii PYR-1

Class: Carbohydrate biosynthesis. Proteins placed by automatic annotation (unreviewed entries).

Member: dTDP-4-dehydrorhamnose 3,5-epimerase (EC 5.1.3.13). Genes: Mvan_0213 (A1T1L3)
  dTDP-4-dehydro-6-deoxy-alpha-D-glucose = dTDP-4-dehydro-beta-L-rhamnose [RHEA:16969]
Other members. Genes: Mvan_1727 (A1T5V0)
